Organism: Beta vulgaris subsp. vulgaris
Source: MapMan bin assignment (MapMan store resource 534)

Genes assigned to this bin (1):
- bv3_050010_rzzx

MapMan bin: Secondary metabolism > phenolics > flavonoid biosynthesis > flavonol glycosides > flavonol-3-O-rhamnosyltransferase
Identifier: 9.2.2.7.2
Parent bin: Secondary metabolism > phenolics > flavonoid biosynthesis > flavonol glycosides
